Starch and sucrose metabolism - Pseudomonas promysalinigenes
KEGG pathway pprg00500
Organism: Pseudomonas promysalinigenes (Prokaryotes > Bacteria > other Gammaproteobacteria > Pseudomonas)
Projected from a reference pathway through KEGG orthologs, so not all of it need apply to this organism.
Only part of this genome's gene assignments is listed here.
Class: Metabolism > Carbohydrate metabolism

## Trehalose biosynthesis, D-glucose-1P => trehalose (module M00565, partly present)
1. D-Glucose 1-phosphate => ADP-glucose. Reaction R00948.
2. ADP-glucose => Amylose. ADP-glucose + Amylose <=> ADP + Amylose (R02421, EC 2.4.1.21). Catalysed by starch synthase: glgA (HU725_008535).
3. Amylose <=> Starch (R02110, EC 2.4.1.18). Catalysed by 1,4-alpha-glucan branching enzyme: glgB (HU725_008495).
4. Starch => Maltodextrin. Starch + n H2O <=> (n+1) Maltodextrin (R11261, EC 3.2.1.68). Catalysed by isoamylase: glgX (HU725_008510).
5. Maltodextrin <=> 1-alpha-D-[(1->4)-alpha-D-Glucosyl](n-1)-alpha-D-glucopyranoside (R01824, EC 5.4.99.15). Catalysed by (1->4)-alpha-D-glucan 1-alpha-D-glucosylmutase: HU725_008520.
6. 1-alpha-D-[(1->4)-alpha-D-Glucosyl](n-1)-alpha-D-glucopyranoside => alpha,alpha-Trehalose. 1-alpha-D-[(1->4)-alpha-D-Glucosyl](n-1)-alpha-D-glucopyranoside + H2O <=> alpha,alpha-Trehalose + Maltodextrin (R11256, EC 3.2.1.141). Catalysed by maltooligosyltrehalose trehalohydrolase: treZ (HU725_008530).

## Glycogen degradation, glycogen => glucose-6P (module M00855, partly present)
1. Starch => D-Glucose 1-phosphate. Starch + Orthophosphate <=> Amylose + D-Glucose 1-phosphate (R02111, EC 2.4.1.1). Catalysed by glycogen phosphorylase: HU725_021235; 4-alpha-glucanotransferase: malQ (HU725_008525).
2. D-Glucose 1-phosphate <=> D-Glucose 6-phosphate (R08639, EC 5.4.2.2). Catalysed by phosphoglucomutase: pgm (HU725_012115).

## Further reactions
* D-Glucose 1-phosphate => UDP-glucose. UTP + D-Glucose 1-phosphate <=> Diphosphate + UDP-glucose (R00289, EC 2.7.7.9). Catalysed by UTP--glucose-1-phosphate uridylyltransferase: galU (HU725_014020).
* D-Glucose 6-phosphate <=> D-Fructose 6-phosphate (R00771, EC 5.3.1.9). Catalysed by glucose-6-phosphate isomerase: pgi (HU725_003405).
* Cellobiose => D-Glucose. Cellobiose + H2O <=> 2 D-Glucose (R00306, EC 3.2.1.21). Catalysed by beta-glucosidase: bglX (HU725_004815).
* Cellodextrin => Cellobiose + D-Glucose. Cellodextrin + (n-2) H2O <=> (n-2) D-Glucose + Cellobiose (R02887, EC 3.2.1.21). Catalysed by beta-glucosidase: bglX.
* Starch <=> Dextrin + Maltose (R02112, EC 3.2.1.1). Catalysed by maltose alpha-D-glucosyltransferase / alpha-amylase: treS (HU725_008490).
* Maltose <=> alpha,alpha-Trehalose (R01557, EC 5.4.99.16). Catalysed by maltose alpha-D-glucosyltransferase / alpha-amylase: treS.
* Maltose => D-Glucose + Amylose. Amylose + n D-Glucose <=> n Maltose (R05196, EC 2.4.1.25). Catalysed by 4-alpha-glucanotransferase: malQ.
* Maltodextrin => Maltose. Maltodextrin + H2O <=> Maltose (R11262, EC 3.2.1.1). Catalysed by maltose alpha-D-glucosyltransferase / alpha-amylase: treS.
* beta-D-Glucoside => D-Glucose. beta-D-Glucoside + H2O <=> D-Glucose + ROH (R03527, EC 3.2.1.21). Catalysed by beta-glucosidase: bglX.
